Organism: Gordonia spumicola. Proteins placed by automatic annotation (unreviewed entries).

Sub-pathway: L-tryptophan from chorismate
Step 2 of 5: anthranilate phosphoribosyltransferase (EC 2.4.2.18). Genes: trpD (nbrc107696_38220, A0A7I9VDE2)
  N-(5-phospho-beta-D-ribosyl)anthranilate + diphosphate = 5-phospho-alpha-D-ribose 1-diphosphate + anthranilate [RHEA:11768]
Step 3 of 5: phosphoribosylanthranilate isomerase (EC 5.3.1.24). Genes: trpF (nbrc107696_12640, A0A7I9V5X0)
  N-(5-phospho-beta-D-ribosyl)anthranilate = 1-(2-carboxyphenylamino)-1-deoxy-D-ribulose 5-phosphate [RHEA:21540]
Step 4 of 5: indole-3-glycerol-phosphate synthase (EC 4.1.1.48). Genes: trpC (nbrc107696_37130, A0A7I9VD83)
  1-(2-carboxyphenylamino)-1-deoxy-D-ribulose 5-phosphate + H(+) = (1S,2R)-1-C-(indol-3-yl)glycerol 3-phosphate + CO2 + H2O [RHEA:23476]
Step 5 of 5: tryptophan synthase (EC 4.2.1.20). Genes: nbrc107696_11380 (A0A7I9V664), trpB (nbrc107696_37120, A0A7I9VD27), trpA (nbrc107696_37110, A0A7I9VD30)
  (1S,2R)-1-C-(indol-3-yl)glycerol 3-phosphate + L-serine = D-glyceraldehyde 3-phosphate + L-tryptophan + H2O [RHEA:10532]

Pathway: L-tryptophan biosynthesis (amino-acid biosynthesis) in Gordonia spumicola.
